Organism: Schrenkiella parvula
Source: MapMan bin assignment (PLAZA 5.0)

Component SF3B1 (1):
Sp2g27330

Component SF3B2 (1):
Sp7g19760

Component SF3B3 (1):
Sp5g07240

Component SF3B4 (1):
Sp3g31970

Component SF3B5 (2):
Sp3g20990, Sp7g12410

Component SF3B6 (1):
Sp6g31450

MapMan bin: RNA processing > pre-mRNA splicing > U2-type-intron-specific major spliceosome > U2 small nuclear ribonucleoprotein particle (snRNP) > splicing factor 3B complex
Identifier: 16.2.1.2.4
Parent bin: RNA processing > pre-mRNA splicing > U2-type-intron-specific major spliceosome > U2 small nuclear ribonucleoprotein particle (snRNP)
Child terms with annotated genes: RNA processing > pre-mRNA splicing > U2-type-intron-specific major spliceosome > U2 small nuclear ribonucleoprotein particle (snRNP) > splicing factor 3B complex > component SF3B1 (1); RNA processing > pre-mRNA splicing > U2-type-intron-specific major spliceosome > U2 small nuclear ribonucleoprotein particle (snRNP) > splicing factor 3B complex > component SF3B2 (1); RNA processing > pre-mRNA splicing > U2-type-intron-specific major spliceosome > U2 small nuclear ribonucleoprotein particle (snRNP) > splicing factor 3B complex > component SF3B3 (1); RNA processing > pre-mRNA splicing > U2-type-intron-specific major spliceosome > U2 small nuclear ribonucleoprotein particle (snRNP) > splicing factor 3B complex > component SF3B4 (1); RNA processing > pre-mRNA splicing > U2-type-intron-specific major spliceosome > U2 small nuclear ribonucleoprotein particle (snRNP) > splicing factor 3B complex > component SF3B5 (2); RNA processing > pre-mRNA splicing > U2-type-intron-specific major spliceosome > U2 small nuclear ribonucleoprotein particle (snRNP) > splicing factor 3B complex > component SF3B6 (1)
